MapMan bin: Photosynthesis > photophosphorylation > chlororespiration > NADH dehydrogenase-like (NDH) complex > subcomplex B > component PnsB2/NDF2
Species: Solanum lycopersicum
Database: MapMan bin assignment (MapMan store resource 539)
Identifier: 1.1.8.1.3.2
Parent bin: Photosynthesis > photophosphorylation > chlororespiration > NADH dehydrogenase-like (NDH) complex > subcomplex B

Genes assigned to this bin (1):
- LOC101263383 (photosynthetic NDH subunit of subcomplex B 2, chloroplastic)
